Organism: Halarcobacter anaerophilus. Proteins placed by automatic annotation (unreviewed entries).

Sub-pathway: 7,8-diaminononanoate from 8-amino-7-oxononanoate (SAM route)
Step 1 of 1: adenosylmethionine--8-amino-7-oxononanoate transaminase (EC 2.6.1.62). Genes: bioA (CRV06_09415, A0A4Q0XZT0)
  (8S)-8-amino-7-oxononanoate + S-adenosyl-L-methionine = S-adenosyl-4-methylsulfanyl-2-oxobutanoate + (7R,8S)-7,8-diammoniononanoate [RHEA:16861]

Sub-pathway: biotin from 7,8-diaminononanoate
Step 1 of 2: dethiobiotin synthase (EC 6.3.3.3). Genes: bioD (CRV06_08150, A0A4Q0XYN7)
  (7R,8S)-7,8-diammoniononanoate + CO2 + ATP = (4R,5S)-dethiobiotin + ADP + phosphate + 3 H(+) [RHEA:15805]
Step 2 of 2: biotin synthase (EC 2.8.1.6). Genes: bioB (CRV06_10530, A0A4Q0XY67)
  (4R,5S)-dethiobiotin + (sulfur carrier)-SH + 2 reduced [2Fe-2S]-[ferredoxin] + 2 S-adenosyl-L-methionine = (sulfur carrier)-H + biotin + 2 5'-deoxyadenosine + 2 L-methionine + 2 oxidized [2Fe-2S]-[ferredoxin] [RHEA:22060]

Pathway: biotin biosynthesis (cofactor biosynthesis) in Halarcobacter anaerophilus.
